Pathway: Proteasome - Bucephala clangula (common goldeneye)
KEGG pathway bcla03050
Organism: Bucephala clangula (common goldeneye) (Eukaryotes > Animals > Birds > Anseriformes)
Genes are placed on KEGG's reference pathway by orthology. The organism may not use every step.
Only part of this genome's gene assignments is listed here.
Class: Genetic Information Processing > Folding, sorting and degradation

Genes
  PSMA1 (308444435): 20S proteasome subunit alpha 6 [K02725; EC 3.4.25.1]
  PSMA2 (308443525): 20S proteasome subunit alpha 2 [K02726; EC 3.4.25.1]
  PSMA3 (308444487): 20S proteasome subunit alpha 7 [K02727; EC 3.4.25.1]
  PSMA4 (308448190): 20S proteasome subunit alpha 3 [K02728; EC 3.4.25.1]
  PSMA5 (308452791): 20S proteasome subunit alpha 5 [K02729; EC 3.4.25.1]
  PSMA7 (308450161): 20S proteasome subunit alpha 4 [K02731; EC 3.4.25.1]
  PSMB1 (308457115): 20S proteasome subunit beta 6 [K02732; EC 3.4.25.1]
  PSMB2 (308452278): 20S proteasome subunit beta 4 [K02734; EC 3.4.25.1]
  PSMB3 (308453064): 20S proteasome subunit beta 3 [K02735; EC 3.4.25.1]
  PSMD14 (308445789): 26S proteasome regulatory subunit N11 [K03030]
  PSMD3 (308452987): 26S proteasome regulatory subunit N3 [K03033]
  PSMD12 (308450861): 26S proteasome regulatory subunit N5 [K03035]
  PSMD11 (308453107): 26S proteasome regulatory subunit N6 [K03036]
  PSMD6 (308447766): 26S proteasome regulatory subunit N7 [K03037]
  PSMC6 (308444807): 26S proteasome regulatory subunit T4 [K03064]
  PSMC3 (308444935): 26S proteasome regulatory subunit T5 [K03065]
  IFNG (308441724): interferon gamma [K04687]
  ADRM1 (308450246): 26S proteasome regulatory subunit N13 [K06691]
  PSME3 (308453066): proteasome activator subunit 3 (PA28 gamma) [K06698]
  PSME4 (308456251): proteasome activator subunit 4 [K06699]
  PSMF1 (308449978): proteasome inhibitor subunit 1 (PI31) [K06700]
  SEM1 (308444112): 26 proteasome complex subunit DSS1 [K10881]
